Organism: Paramagnetospirillum caucaseum. Proteins placed by automatic annotation (unreviewed entries).

Member: anhydro-N-acetylmuramic acid kinase (EC 2.7.1.170). Genes: anmK (H261_15602, M3A895)
  1,6-anhydro-N-acetyl-beta-muramate + ATP + H2O = N-acetyl-D-muramate 6-phosphate + ADP + H(+) [RHEA:24952]

Pathway: 1,6-anhydro-N-acetylmuramate degradation (amino-sugar metabolism) in Paramagnetospirillum caucaseum.
